Protein homeostasis > ubiquitin-proteasome system > membrane-associated protein degradation > ER-associated protein degradation (ERAD) > HRD1 E3 ubiquitin ligase complex > adaptor protein component HRD3
Utricularia gibba, MapMan bin assignment (PLAZA 5.0)

Identifier: 19.2.4.2.1.3
Parent bin: Protein homeostasis > ubiquitin-proteasome system > membrane-associated protein degradation > ER-associated protein degradation (ERAD) > HRD1 E3 ubiquitin ligase complex

Genes assigned to this bin (1):
- unitig_750.g28512
